L-valine degradation in Streptomyces lavendulae subsp. lavendulae

Class: Amino-acid degradation. Proteins placed by automatic annotation (unreviewed entries).

Member: 3-hydroxyisobutyrate dehydrogenase (EC 1.1.1.31). Genes: mmsB2 (SLAV_34390, A0A2K8PPL0)
  3-hydroxy-2-methylpropanoate + NAD(+) = 2-methyl-3-oxopropanoate + NADH + H(+) [RHEA:17681]
Member: valine dehydrogenase (NAD(+)) (EC 1.4.1.23). Genes: vdh2 (SLAV_18280, A0A2K8PFH3)
  L-valine + NAD(+) + H2O = 3-methyl-2-oxobutanoate + NH4(+) + NADH + H(+) [RHEA:30763]
